Organism: Ruegeria pomeroyi DSS-3
Source: RPOM246200Cyc 24.0 (computationally predicted pathway/genome database)

Reactions in order:
1. a [biotin carboxyl-carrier protein]-L-lysine + biotin + ATP => diphosphate + AMP + a [biotin carboxyl-carrier protein]-N6-biotinyl-L-lysine + H+ (EC 6.3.4.15)
   enzyme: biotin--[acetyl-CoA-carboxylase] ligase, encoded by SPO_RS14030
2. 2 [biotin carboxyl-carrier protein]-N6-biotinyl-L-lysine => a [biotin carboxyl-carrier-protein dimer]-N6-biotinyl-L-lysine (spontaneous)
3. a [biotin carboxyl-carrier-protein dimer]-N6-biotinyl-L-lysine + hydrogen carbonate + ATP => phosphate + a [carboxyl-carrier protein dimer]-N6-carboxybiotinyl-L-lysine + ADP + H+ (EC 6.3.4.14)
   enzyme: acetyl-CoA carboxylase biotin carboxylase subunit, encoded by SPO_RS12885, SPO_RS05085
   follows step 4
4. acetyl-CoA + a [carboxyl-carrier protein dimer]-N6-carboxybiotinyl-L-lysine => malonyl-CoA + a [biotin carboxyl-carrier-protein dimer]-N6-biotinyl-L-lysine (EC 2.1.3)
   enzyme: acetyl-CoA carboxylase carboxyl transferase subunit beta, encoded by SPO_RS19370
   enzyme: acetyl-CoA carboxylase carboxyltransferase subunit, encoded by SPO_RS02915
   enzyme: acetyl/propionyl-CoA carboxylase subunit alpha, encoded by SPO_RS05585
   enzyme: acetyl-CoA carboxylase carboxyl transferase subunit alpha, encoded by SPO_RS18320

Genes (7): SPO_RS14030, SPO_RS12885, SPO_RS05085, SPO_RS19370, SPO_RS02915, SPO_RS05585, SPO_RS18320

The pathway described above is: biotin-carboxyl carrier protein assembly

Identifier: PWY0-1264
Synonyms: BCCP assembly
Pathway class: Fatty Acid and Lipid Biosynthesis
Evidence: computational
